Organism: Hymenobacter persicinus. Proteins placed by automatic annotation (unreviewed entries).

Member: N-acetylmuramic acid 6-phosphate etherase (EC 4.2.1.126). Genes: murQ (EWM57_02155, A0A4Q5LHF0)
  N-acetyl-D-muramate 6-phosphate + H2O = N-acetyl-D-glucosamine 6-phosphate + (R)-lactate [RHEA:26410]

Pathway: N-acetylmuramate degradation (amino-sugar metabolism) in Hymenobacter persicinus.
